Metabolic network rhea_MYCS2 of Mycolicibacterium smegmatis (strain ATCC 700084 / mc(2)155) (Mycobacterium smegmatis): one group of reactions.

- hercynylcysteine S-oxide lyase: S-(hercyn-2-yl)-L-cysteine S-oxide + AH2 <=> ergothioneine (thione form) + pyruvate + A + NH4(+) [generic compartment 1]. Genes: MSMEG_6246

Group: Lyases: carbon-sulfur lyases (EC 4.4)
